Organism: Avicennia marina
Source: MapMan bin assignment (PLAZA 5.0)

Genes assigned to this bin (2):
- MSTRG.12600
- MSTRG.12601

MapMan bin: Cell cycle organisation > cell cycle control > regulation > regulatory kinase (WEE1)
Identifier: 13.1.2.4
Parent bin: Cell cycle organisation > cell cycle control > regulation
